Glycosylphosphatidylinositol (GPI)-anchor biosynthesis - Bombyx mandarina (wild silkworm)
KEGG pathway bman00563
Organism: Bombyx mandarina (wild silkworm) (Eukaryotes > Animals > Insects > Lepidoptera)
Derived from the reference map by orthology, which does not show that the pathway is active here.
Class: Metabolism > Glycan biosynthesis and metabolism

Cell surface proteins can be attached to the cell membrane via the glycolipid structure called glycosylphosphatidylinositol (GPI) anchor. Hundreds of GPI-anchored proteins have been identified in many eukaryotes ranging from protozoa and fungi to mammals. All protein-linked GPI anchors share a common core structure, characterized by the substructure Man (a1-4) GlcN (a1-6) myo-inositol-1P-lipid. Biosynthesis of GPI anchors proceeds in three stages: (i) preassembly of a GPI precursor in the ER membrane, (ii) attachment of the GPI to the C-terminus of a newly synthesized protein in the lumen of the ER, and (iii) lipid remodeling and/or carbohydrate side-chain modifications in the ER and the Golgi. Defects of GPI anchor biosynthesis gene result in a genetic disorder, paroxysmal nocturnal hemoglobinuria.

GPI-anchor remodeling (module M00983, complete in this genome):
1. C22970 => C22971. C22970 + H2O <=> C22971 + Hexadecanoic acid (R13398, EC 3.-.-.-). Catalysed by GPI inositol-deacylase: PGAP1 (114240633).
2. C22971 => C22963. C22971 + H2O <=> C22963 + Ethanolamine phosphate (R13399, EC 3.1.-.-). Catalysed by ethanolamine phosphate phosphodiesterase: Mppe (114253381).
3. C22963 => C22964. C22963 + H2O <=> C22964 + Unsaturated fatty acid (R13394, EC 3.1.1.-). Catalysed by post-GPI attachment to proteins factor 3: PGAP3 (114247156).
4. C22964 => C22965. C22964 + Stearoyl-CoA <=> C22965 + CoA (R13396, EC 2.3.1.-). Catalysed by post-GPI attachment to proteins factor 2: 114248642, 114252689.

GPI-anchor biosynthesis, core oligosaccharide (module M00065, partly present):
1. 1-Phosphatidyl-D-myo-inositol => (GlcNAc)1 (Ino-P)1. UDP-N-acetyl-D-glucosamine + 1-Phosphatidyl-D-myo-inositol <=> UDP + G00143 (R05916, EC 2.4.1.198). Catalysed by phosphatidylinositol N-acetylglucosaminyltransferase subunit A: PIG-A (114239722); phosphatidylinositol N-acetylglucosaminyltransferase subunit H: 114249319; phosphatidylinositol N-acetylglucosaminyltransferase subunit Q: PIG-Q (114240591).
2. (GlcNAc)1 (Ino-P)1 => (GlcN)1 (Ino-P)1. G00143 + H2O <=> G00144 + Acetate (R05917, EC 3.5.1.89). Catalysed by N-acetylglucosaminylphosphatidylinositol deacetylase: PIG-L (114246777).
3. (GlcN)1 (Ino-P)1 => (GlcN)1 (Ino(acyl)-P)1. G00144 + Palmitoyl-CoA <=> G00145 + CoA (R05918, EC 2.3.-.-). Catalysed by glucosaminylphosphatidylinositol acyltransferase: 114253295.
4. (GlcN)1 (Ino(acyl)-P)1 => (GlcN)1 (Ino(acyl)-P)1 (Man)1. Dolichyl phosphate D-mannose + G00145 <=> Dolichyl phosphate + G00146 (R05919, EC 2.4.1.-). Catalysed by GPI mannosyltransferase 1 subunit M: PIG-M (114246725); GPI mannosyltransferase 1 subunit X: PIG-X (114244970).
5. (GlcN)1 (Ino(acyl)-P)1 (Man)1 <=> (GlcN)1 (Ino(acyl)-P)1 (Man)2. G00146 + Dolichyl phosphate D-mannose <=> G13128 + Dolichyl phosphate (R12350, EC 2.4.1.-). Catalysed by GPI mannosyltransferase 2: PIG-V (114241028).
6. (GlcN)1 (Ino(acyl)-P)1 (Man)2 <=> (GlcN)1 (Ino(acyl)-P)1 (Man)2 (EtN)1 (P)1. Reaction R12351. No gene is listed for this step.
7. (GlcN)1 (Ino(acyl)-P)1 (Man)2 (EtN)1 (P)1 => (GlcN)1 (Ino(acyl)-P)1 (Man)3 (EtN)1 (P)1. Dolichyl phosphate D-mannose + G00148 <=> Dolichyl phosphate + G00149 (R05922, EC 2.4.1.-). Catalysed by GPI mannosyltransferase 3: PIG-B (114241605).
8. (GlcN)1 (Ino(acyl)-P)1 (Man)3 (EtN)1 (P)1 => (GlcN)1 (Ino(acyl)-P)1 (Man)3 (EtN)2 (P)2. Phosphatidylethanolamine + G00149 <=> 1,2-Diacyl-sn-glycerol + G13044 (R08107, EC 2.7.-.-). Catalysed by GPI ethanolamine phosphate transferase 2/3 subunit F: PIG-F (114247373); GPI ethanolamine phosphate transferase 3 subunit O: PIG-O (114242504).
9. (GlcN)1 (Ino(acyl)-P)1 (Man)3 (EtN)2 (P)2 => (GlcN)1 (Ino(acyl)-P)1 (Man)3 (EtN)3 (P)3. Phosphatidylethanolamine + G13044 <=> 1,2-Diacyl-sn-glycerol + G13152 (R12702, EC 2.7.-.-). Catalysed by GPI ethanolamine phosphate transferase 2/3 subunit F: PIG-F.

Further reactions:
- Dolichyl phosphate D-mannose + (GlcN)1 (Ino(acyl)-P)1 (Man)3 (EtN)1 (P)1 => (GlcN)1 (Ino(acyl)-P)1 (Man)4 (EtN)1 (P)1. Dolichyl phosphate D-mannose + G00149 <=> Dolichyl phosphate + G00140 (R07129, EC 2.4.1.-). Catalysed by GPI mannosyltransferase 4: PIG-Z (114247455).
- (GlcN)1 (Ino(acyl)-P)1 (Man)4 (EtN)1 (P)1 + Phosphatidylethanolamine => (GlcN)1 (Ino(acyl)-P)1 (Man)4 (EtN)2 (P)2. Phosphatidylethanolamine + G00140 <=> 1,2-Diacyl-sn-glycerol + G00141 (R05923, EC 2.7.-.-). Catalysed by GPI ethanolamine phosphate transferase 2/3 subunit F: PIG-F; GPI ethanolamine phosphate transferase 3 subunit O: PIG-O.
- (GlcN)1 (Ino(acyl)-P)1 (Man)4 (EtN)2 (P)2 + Phosphatidylethanolamine => (GlcN)1 (Ino(acyl)-P)1 (Man)4 (EtN)3 (P)3. Phosphatidylethanolamine + G00141 <=> 1,2-Diacyl-sn-glycerol + G00151 (R05924, EC 2.7.-.-). Catalysed by GPI ethanolamine phosphate transferase 2/3 subunit F: PIG-F.
- C22972 => Hexadecanoic acid + C22966. C22972 + H2O <=> C22966 + Hexadecanoic acid (R12687, EC 3.-.-.-). Catalysed by GPI inositol-deacylase: PGAP1.
- C22966 => C22967. C22966 + H2O <=> C22967 + Unsaturated fatty acid (R13395, EC 3.1.1.-). Catalysed by post-GPI attachment to proteins factor 3: PGAP3.

Other genes on the map:
- GAA1 (114251506): GPI-anchor transamidase subunit GAA1 [K05289]
- PIG-K (114241270): GPI-anchor transamidase subunit K [K05290]
- PIG-S (114241878): GPI-anchor transamidase subunit S [K05291]
- PIG-T (114246624): GPI-anchor transamidase subunit T [K05292]
- PIG-U (114249811): GPI-anchor transamidase subunit U [K05293]

Modules complete in this genome:
- GPI-anchor remodeling (M00983)
